# Pbr025856.1 targets

Organism: Pyrus bretschneideri
Source: PlantRegMap
Method: promoter scan with the factor's binding motif, no further support

Genes with the motif in their promoter (302):
Pbr000090.1 Pbr000096.1 Pbr000123.1 Pbr000321.4 Pbr000369.1 Pbr000682.1 Pbr000988.3 Pbr001098.1 Pbr001247.1 Pbr001272.1 Pbr001312.1 Pbr001450.1 Pbr001497.1 Pbr001811.1 Pbr001959.1 Pbr002319.1 Pbr002426.1 Pbr002845.1 Pbr003130.1 Pbr003508.1 Pbr003547.1 Pbr003582.1 Pbr003600.1 Pbr003949.1 Pbr003951.2
Pbr003976.1 Pbr004201.3 Pbr004344.1 Pbr004350.1 Pbr004381.1 Pbr004426.1 Pbr004613.1 Pbr004725.1 Pbr004726.1 Pbr004784.1 Pbr005237.1 Pbr005268.1 Pbr005284.1 Pbr005357.1 Pbr005730.1 Pbr005822.1 Pbr005889.1 Pbr005908.1 Pbr005976.1 Pbr006178.1 Pbr006274.1 Pbr006462.1 Pbr006472.1 Pbr006489.1 Pbr006765.1
Pbr006945.1 Pbr006954.1 Pbr006955.1 Pbr007116.1 Pbr007169.1 Pbr007194.1 Pbr007265.1 Pbr007268.1 Pbr007306.1 Pbr007317.1 Pbr007344.1 Pbr007391.1 Pbr007700.2 Pbr007703.1 Pbr008172.1 Pbr008181.1 Pbr008293.1 Pbr008366.1 Pbr008369.1 Pbr008375.1 Pbr008413.1 Pbr008422.1 Pbr008627.1 Pbr009425.1 Pbr009588.1
Pbr009627.1 Pbr009641.1 Pbr009908.1 Pbr010298.1 Pbr010371.1 Pbr010633.1 Pbr010635.1 Pbr011007.1 Pbr011140.1 Pbr011198.1 Pbr011408.1 Pbr011578.1 Pbr011796.1 Pbr011931.1 Pbr012267.1 Pbr012507.1 Pbr012601.1 Pbr012879.1 Pbr013028.1 Pbr013031.1 Pbr013063.1 Pbr013295.1 Pbr013440.1 Pbr013675.1 Pbr013888.2
Pbr013894.1 Pbr014267.2 Pbr014268.1 Pbr014429.1 Pbr014483.1 Pbr014508.1 Pbr014745.1 Pbr014888.1 Pbr014988.1 Pbr015231.1 Pbr015298.1 Pbr015711.1 Pbr016252.1 Pbr016555.1 Pbr016627.1 Pbr016638.1 Pbr016639.1 Pbr017133.1 Pbr017195.1 Pbr017220.1 Pbr017242.1 Pbr017314.1 Pbr017937.1 Pbr018029.1 Pbr018135.1
Pbr018157.1 Pbr018454.1 Pbr018465.1 Pbr018563.2 Pbr018819.1 Pbr018870.1 Pbr019091.1 Pbr019283.1 Pbr019333.1 Pbr019348.1 Pbr019831.1 Pbr020093.1 Pbr020203.1 Pbr020215.1 Pbr020239.1 Pbr020294.1 Pbr020458.1 Pbr020473.1 Pbr020535.1 Pbr020607.1 Pbr020631.1 Pbr020641.1 Pbr020778.1 Pbr020782.1 Pbr020818.1
Pbr021051.1 Pbr021103.1 Pbr021105.1 Pbr021668.1 Pbr021781.1 Pbr021979.1 Pbr022029.1 Pbr022035.1 Pbr022130.1 Pbr022236.1 Pbr022279.1 Pbr022376.1 Pbr022691.1 Pbr022734.1 Pbr022860.1 Pbr023062.1 Pbr023163.1 Pbr023223.2 Pbr023326.2 Pbr023353.1 Pbr023386.1 Pbr023628.1 Pbr023683.1 Pbr023902.1 Pbr023917.1
Pbr023956.1 Pbr024387.1 Pbr024696.1 Pbr025185.1 Pbr025285.1 Pbr025355.1 Pbr025488.1 Pbr025932.1 Pbr025953.1 Pbr025983.1 Pbr026128.1 Pbr026486.1 Pbr026719.1 Pbr026745.1 Pbr026751.1 Pbr027127.1 Pbr027218.1 Pbr027338.1 Pbr027482.1 Pbr027550.1 Pbr027783.1 Pbr027966.1 Pbr028095.1 Pbr028306.2 Pbr028441.1
Pbr028472.1 Pbr028493.1 Pbr028507.1 Pbr028718.1 Pbr028837.1 Pbr028901.2 Pbr028974.2 Pbr029106.1 Pbr029279.1 Pbr029417.1 Pbr029451.1 Pbr029529.1 Pbr029789.1 Pbr029847.1 Pbr030211.1 Pbr030304.1 Pbr030330.2 Pbr030457.1 Pbr030493.1 Pbr030782.1 Pbr030909.1 Pbr031556.1 Pbr031607.1 Pbr031686.1 Pbr031698.1
Pbr031771.1 Pbr031921.1 Pbr032002.1 Pbr032258.1 Pbr032377.1 Pbr032410.1 Pbr032413.2 Pbr032458.1 Pbr032767.1 Pbr032819.1 Pbr032831.1 Pbr032845.1 Pbr032906.1 Pbr033071.1 Pbr033091.1 Pbr033146.1 Pbr033327.1 Pbr033328.1 Pbr033451.1 Pbr033621.2 Pbr033622.1 Pbr033694.1 Pbr034016.1 Pbr034262.2 Pbr034327.1
Pbr034586.1 Pbr034765.1 Pbr034928.1 Pbr035016.2 Pbr035049.1 Pbr035191.1 Pbr035199.1 Pbr035223.1 Pbr035511.2 Pbr035843.1 Pbr036232.1 Pbr036464.1 Pbr036578.1 Pbr036775.1 Pbr036805.2 Pbr037018.1 Pbr037044.1 Pbr037058.1 Pbr037176.1 Pbr037263.1 Pbr037268.1 Pbr037589.1 Pbr037775.1 Pbr038103.1 Pbr038250.1
Pbr038363.1 Pbr038729.1 Pbr038764.1 Pbr038878.1 Pbr038939.1 Pbr039154.1 Pbr039282.1 Pbr039423.2 Pbr039748.1 Pbr039782.1 Pbr039801.1 Pbr040022.1 Pbr040348.1 Pbr041209.1 Pbr041313.1 Pbr041315.1 Pbr041681.1 Pbr041739.1 Pbr041857.1 Pbr042232.1 Pbr042570.1 Pbr042579.1 Pbr042602.1 Pbr042616.1 Pbr042657.1
Pbr042682.1 Pbr042733.1
